RNA biosynthesis > RNA polymerase II-dependent transcription > transcription initiation > TFIIe basal transcription factor heterodimer > subunit beta
Marchantia polymorpha, MapMan bin assignment (PLAZA 5.0)

Identifier: 15.3.3.3.2
Parent bin: RNA biosynthesis > RNA polymerase II-dependent transcription > transcription initiation > TFIIe basal transcription factor heterodimer

Genes assigned to this bin (1):
- Mapoly0033s0069
